Organism: Aquibium carbonis. Proteins placed by automatic annotation (unreviewed entries).

Sub-pathway: XMP from IMP
Step 1 of 1: IMP dehydrogenase (EC 1.1.1.205). Genes: guaB (EJC49_16355, A0A3S0ARD9)
  IMP + NAD(+) + H2O = XMP + NADH + H(+) [RHEA:11708]

Pathway: XMP biosynthesis via de novo pathway (purine metabolism) in Aquibium carbonis.
